Organism: Mus musculus
Source: Rat Genome Database disease ontology annotations
Evidence codes: ISO sequence orthology

Genes annotated directly (1):
- Slc1a3 (solute carrier family 1 (glial high affinity glutamate transporter), member 3): ISO from CTD; ISO from OMIM; ISO from ClinVar PMID:25741868

Disease: episodic ataxia type 6
An episodic ataxia that is characterized by nystagmus and dysarthria, and has material basis in autosomal dominant inheritance of mutation in the SLC1A3 gene.
Identifier: DOID:0050994
Synonyms: EA6; SLC1A3-RELATED CONDITION
Parent terms: is a cerebellar ataxia; is a episodic ataxia
